MapMan bin: Protein homeostasis > ubiquitin-proteasome system > 26S proteasome > 19S regulatory particle > ATPase components > regulatory component RPT5
Species: Anthoceros agrestis
Database: MapMan bin assignment (PLAZA 5.0)
Identifier: 19.2.5.2.1.5
Parent bin: Protein homeostasis > ubiquitin-proteasome system > 26S proteasome > 19S regulatory particle > ATPase components

Genes assigned to this bin (1):
- AagrBONN_evm.TU.Sc2ySwM_117.4022
